Regulon: LOC103834286 targets
Species: Brassica rapa
Database: PlantRegMap

Genes with the motif in their promoter (1162):
LOC103827597, LOC103827607, LOC103827711, LOC103827767, LOC103827831, LOC103827839, LOC103827975, LOC103827994, LOC103828084, LOC103828136, LOC103828367, LOC103828394, LOC103828592, LOC103828696, LOC103828839, LOC103828846, LOC103828900, LOC103828930, LOC103828977, LOC103829020, LOC103829021, LOC103829058, LOC103829112, LOC103829128, LOC103829145,
LOC103829161, LOC103829190, LOC103829227, LOC103829244, LOC103829262, LOC103829346, LOC103829377, LOC103829505, LOC103829554, LOC103829555, LOC103829559, LOC103829565, LOC103829579, LOC103829583, LOC103829784, LOC103829800, LOC103829806, LOC103829818, LOC103829846, LOC103829855, LOC103829871, LOC103829909, LOC103829921, LOC103829946, LOC103829962,
LOC103829983, LOC103830018, LOC103830053, LOC103830104, LOC103830120, LOC103830271, LOC103830278, LOC103830350, LOC103830352, LOC103830356, LOC103830393, LOC103830436, LOC103830437, LOC103830463, LOC103830477, LOC103830561, LOC103830571, LOC103830612, LOC103830689, LOC103830725, LOC103830734, LOC103830810, LOC103830814, LOC103830823, LOC103830860,
LOC103830899, LOC103830954, LOC103831024, LOC103831099, LOC103831187, LOC103831240, LOC103831333, LOC103831347, LOC103831353, LOC103831365, LOC103831555, LOC103831557, LOC103831611, LOC103831614, LOC103831670, LOC103831678, LOC103831740, LOC103831806, LOC103831827, LOC103831850, LOC103831892, LOC103831895, LOC103831899, LOC103831901, LOC103831910,
LOC103831914, LOC103832031, LOC103832123, LOC103832134, LOC103832144, LOC103832153, LOC103832248, LOC103832267, LOC103832320, LOC103832358, LOC103832384, LOC103832434, LOC103832449, LOC103832485, LOC103832528, LOC103832562, LOC103832575, LOC103832587, LOC103832601, LOC103832655, LOC103832658, LOC103832685, LOC103832723, LOC103832725, LOC103832857,
LOC103832861, LOC103832871, LOC103832924, LOC103833100, LOC103833121, LOC103833145, LOC103833196, LOC103833242, LOC103833294, LOC103833313, LOC103833351, LOC103833506, LOC103833534, LOC103833543, LOC103833548, LOC103833551, LOC103833598, LOC103833627, LOC103833628, LOC103833650, LOC103833658, LOC103833684, LOC103833787, LOC103833824, LOC103833855,
LOC103833932, LOC103833952, LOC103833999, LOC103834023, LOC103834051, LOC103834053, LOC103834091, LOC103834187, LOC103834269, LOC103834272, LOC103834273, LOC103834275, LOC103834278, LOC103834456, LOC103834502, LOC103834508, LOC103834616, LOC103834629, LOC103834634, LOC103834662, LOC103834742, LOC103834793, LOC103834808, LOC103834950, LOC103834974,
LOC103834992, LOC103835036, LOC103835070, LOC103835114, LOC103835115, LOC103835159, LOC103835252, LOC103835279, LOC103835283, LOC103835328, LOC103835337, LOC103835584, LOC103835663, LOC103835741, LOC103835849, LOC103835854, LOC103835904, LOC103835981, LOC103836015, LOC103836021, LOC103836036, LOC103836037, LOC103836054, LOC103836098, LOC103836130,
LOC103836197, LOC103836326, LOC103836389, LOC103836423, LOC103836451, LOC103836587, LOC103836850, LOC103836932, LOC103836950, LOC103836983, LOC103836988, LOC103837012, LOC103837095, LOC103837122, LOC103837163, LOC103837182, LOC103837219, LOC103837240, LOC103837261, LOC103837292, LOC103837300, LOC103837305, LOC103837355, LOC103837383, LOC103837613,
LOC103837614, LOC103837659, LOC103837682, LOC103837703, LOC103837721, LOC103837734, LOC103837798, LOC103837829, LOC103837864, LOC103837909, LOC103837914, LOC103837915, LOC103837917, LOC103837920, LOC103837941, LOC103838012, LOC103838022, LOC103838034, LOC103838101, LOC103838107, LOC103838157, LOC103838160, LOC103838169, LOC103838206, LOC103838237,
LOC103838316, LOC103838330, LOC103838331, LOC103838413, LOC103838532, LOC103838571, LOC103838578, LOC103838646, LOC103838666, LOC103838693, LOC103838747, LOC103838823, LOC103838983, LOC103838996, LOC103839173, LOC103839182, LOC103839193, LOC103839206, LOC103839321, LOC103839381, LOC103839394, LOC103839483, LOC103839517, LOC103839608, LOC103839619,
LOC103839670, LOC103839739, LOC103839772, LOC103839785, LOC103839854, LOC103839918, LOC103839937, LOC103839960, LOC103839976, LOC103840016, LOC103840056, LOC103840064, LOC103840112, LOC103840303, LOC103840304, LOC103840394, LOC103840422, LOC103840430, LOC103840502, LOC103840514, LOC103840576, LOC103840613, LOC103840638, LOC103840639, LOC103840662,
LOC103840664, LOC103840666, LOC103840678, LOC103840725, LOC103840734, LOC103840750, LOC103840754, LOC103840842, LOC103840900, LOC103840941, LOC103841010, LOC103841056, LOC103841071, LOC103841169, LOC103841175, LOC103841199, LOC103841264, LOC103841290, LOC103841301, LOC103841302, LOC103841408, LOC103841409, LOC103841489, LOC103841494, LOC103841495,
LOC103841553, LOC103841605, LOC103841653, LOC103841679, LOC103841680, LOC103841704, LOC103841735, LOC103841767, LOC103841790, LOC103841799, LOC103841805, LOC103841834, LOC103841868, LOC103841882, LOC103841936, LOC103841937, LOC103841941, LOC103841967, LOC103842006, LOC103842040, LOC103842073, LOC103842160, LOC103842198, LOC103842251, LOC103842301,
LOC103842322, LOC103842351, LOC103842376, LOC103842377, LOC103842470, LOC103842500, LOC103842524, LOC103842558, LOC103842576, LOC103842607, LOC103842643, LOC103842645, LOC103842739, LOC103842740, LOC103842742, LOC103842789, LOC103842806, LOC103842838, LOC103842862, LOC103842863, LOC103842865, LOC103842868, LOC103842896, LOC103842908, LOC103843010,
LOC103843034, LOC103843037, LOC103843044, LOC103843046, LOC103843049, LOC103843079, LOC103843189, LOC103843206, LOC103843209, LOC103843240, LOC103843245, LOC103843310, LOC103843317, LOC103843347, LOC103843351, LOC103843387, LOC103843416, LOC103843462, LOC103843466, LOC103843493, LOC103843534, LOC103843554, LOC103843556, LOC103843559, LOC103843689,
LOC103843726, LOC103843761, LOC103843785, LOC103843870, LOC103843922, LOC103843962, LOC103843966, LOC103843969, LOC103843972, LOC103843974, LOC103844024, LOC103844048, LOC103844049, LOC103844089, LOC103844111, LOC103844112, LOC103844158, LOC103844160, LOC103844168, LOC103844193, LOC103844208, LOC103844288, LOC103844388, LOC103844449, LOC103844460,
LOC103844552, LOC103844583, LOC103844592, LOC103844669, LOC103844670, LOC103844690, LOC103844781, LOC103844785, LOC103844798, LOC103844823, LOC103844854, LOC103844858, LOC103844859, LOC103844939, LOC103844958, LOC103845032, LOC103845070, LOC103845104, LOC103845124, LOC103845160, LOC103845227, LOC103845297, LOC103845308, LOC103845395, LOC103845441,
LOC103845513, LOC103845517, LOC103845570, LOC103845659, LOC103845660, LOC103845739, LOC103845896, LOC103845900, LOC103845921, LOC103845927, LOC103845940, LOC103845977, LOC103846143, LOC103846160, LOC103846182, LOC103846243, LOC103846271, LOC103846324, LOC103846398, LOC103846411, LOC103846471, LOC103846518, LOC103846522, LOC103846549, LOC103846605,
LOC103846606, LOC103846622, LOC103846646, LOC103846676, LOC103846736, LOC103846877, LOC103846922, LOC103846927, LOC103847004, LOC103847061, LOC103847090, LOC103847101, LOC103847106, LOC103847107, LOC103847213, LOC103847251, LOC103847331, LOC103847348, LOC103847389, LOC103847415, LOC103847455, LOC103847460, LOC103847463, LOC103847477, LOC103847574,
LOC103847604, LOC103847607, LOC103847805, LOC103848315, LOC103848328, LOC103848419, LOC103848465, LOC103848475, LOC103848520, LOC103848606, LOC103848716, LOC103848755, LOC103848881, LOC103848916, LOC103848923, LOC103848964, LOC103849023, LOC103849086, LOC103849104, LOC103849166, LOC103849379, LOC103849383, LOC103849397, LOC103849548, LOC103849555,
LOC103849568, LOC103849623, LOC103849638, LOC103849759, LOC103849824, LOC103849881, LOC103849903, LOC103849941, LOC103850049, LOC103850115, LOC103850121, LOC103850125, LOC103850294, LOC103850297, LOC103850304, LOC103850316, LOC103850399, LOC103850405, LOC103850410, LOC103850442, LOC103850455, LOC103850462, LOC103850535, LOC103850590, LOC103850639,
LOC103850658, LOC103850750, LOC103850794, LOC103850810, LOC103850823, LOC103850908, LOC103851032, LOC103851041, LOC103851287, LOC103851293, LOC103851321, LOC103851376, LOC103851497, LOC103851516, LOC103851521, LOC103851530, LOC103851577, LOC103851604, LOC103851607, LOC103851658, LOC103851662, LOC103851754, LOC103851820, LOC103851870, LOC103851934,
LOC103851963, LOC103851975, LOC103852010, LOC103852025, LOC103852029, LOC103852062, LOC103852133, LOC103852198, LOC103852224, LOC103852318, LOC103852387, LOC103852421, LOC103852463, LOC103852483, LOC103852631, LOC103852661, LOC103852677, LOC103852679, LOC103852733, LOC103852760, LOC103852804, LOC103852857, LOC103852866, LOC103852887, LOC103852979,
LOC103853008, LOC103853069, LOC103853103, LOC103853146, LOC103853185, LOC103853220, LOC103853356, LOC103853361, LOC103853464, LOC103853494, LOC103853556, LOC103853559, LOC103853594, LOC103853633, LOC103853782, LOC103853836, LOC103853897, LOC103853910, LOC103853930, LOC103853941, LOC103854005, LOC103854006, LOC103854012, LOC103854023, LOC103854120,
LOC103854163, LOC103854172, LOC103854180, LOC103854283, LOC103854284, LOC103854320, LOC103854368, LOC103854381, LOC103854501, LOC103854503, LOC103854519, LOC103854532, LOC103854533, LOC103854537, LOC103854752, LOC103854806, LOC103854882, LOC103854897, LOC103854904, LOC103854932, LOC103854953, LOC103854954, LOC103855005, LOC103855027, LOC103855043,
LOC103855158, LOC103855182, LOC103855225, LOC103855228, LOC103855299, LOC103855312, LOC103855398, LOC103855464, LOC103855558, LOC103855577, LOC103855644, LOC103855670, LOC103855717, LOC103855737, LOC103855738, LOC103855779, LOC103855850, LOC103855869, LOC103855932, LOC103855949, LOC103855956, LOC103855977, LOC103855985, LOC103855992, LOC103856052,
LOC103856137, LOC103856315, LOC103856316, LOC103856390, LOC103856448, LOC103856479, LOC103856482, LOC103856485, LOC103856551, LOC103856566, LOC103856574, LOC103856575, LOC103856576, LOC103856616, LOC103856666, LOC103856737, LOC103856798, LOC103856801, LOC103856802, LOC103856805, LOC103856808, LOC103856835, LOC103856845, LOC103856909, LOC103856943,
LOC103856977, LOC103857073, LOC103857121, LOC103857131, LOC103857162, LOC103857193, LOC103857257, LOC103857326, LOC103857366, LOC103857384, LOC103857449, LOC103857450, LOC103857487, LOC103857515, LOC103857525, LOC103857559, LOC103857596, LOC103857597, LOC103857620, LOC103857656, LOC103857664, LOC103857811, LOC103857852, LOC103857881, LOC103857888,
LOC103857939, LOC103857952, LOC103857957, LOC103857982, LOC103858009, LOC103858016, LOC103858018, LOC103858022, LOC103858090, LOC103858101, LOC103858109, LOC103858132, LOC103858152, LOC103858154, LOC103858183, LOC103858321, LOC103858351, LOC103858368, LOC103858437, LOC103858496, LOC103858563, LOC103858611, LOC103858658, LOC103858720, LOC103858741,
LOC103858751, LOC103858760, LOC103858782, LOC103858860, LOC103858862, LOC103858885, LOC103858887, LOC103858903, LOC103858997, LOC103859014, LOC103859016, LOC103859175, LOC103859200, LOC103859207, LOC103859209, LOC103859210, LOC103859224, LOC103859225, LOC103859295, LOC103859298, LOC103859301, LOC103859340, LOC103859431, LOC103859493, LOC103859499,
LOC103859548, LOC103859549, LOC103859555, LOC103859556, LOC103859573, LOC103859616, LOC103859617, LOC103859683, LOC103859684, LOC103859690, LOC103859708, LOC103859762, LOC103859774, LOC103859810, LOC103859850, LOC103859877, LOC103859894, LOC103859913, LOC103859920, LOC103859933, LOC103859934, LOC103859939, LOC103859970, LOC103860026, LOC103860029,
LOC103860043, LOC103860045, LOC103860063, LOC103860101, LOC103860105, LOC103860109, LOC103860110, LOC103860120, LOC103860131, LOC103860137, LOC103860142, LOC103860192, LOC103860247, LOC103860260, LOC103860318, LOC103860330, LOC103860368, LOC103860391, LOC103860408, LOC103860478, LOC103860481, LOC103860503, LOC103860512, LOC103860530, LOC103860563,
LOC103860566, LOC103860568, LOC103860575, LOC103860604, LOC103860676, LOC103860679, LOC103860703, LOC103860750, LOC103860828, LOC103860861, LOC103860862, LOC103860864, LOC103860909, LOC103860975, LOC103860987, LOC103860996, LOC103861016, LOC103861025, LOC103861046, LOC103861282, LOC103861297, LOC103861299, LOC103861304, LOC103861314, LOC103861363,
LOC103861372, LOC103861434, LOC103861435, LOC103861552, LOC103861647, LOC103861667, LOC103861739, LOC103861758, LOC103861787, LOC103861807, LOC103861808, LOC103861829, LOC103861834, LOC103861968, LOC103861973, LOC103861988, LOC103861992, LOC103862021, LOC103862165, LOC103862170, LOC103862190, LOC103862290, LOC103862309, LOC103862449, LOC103862456,
LOC103862536, LOC103862711, LOC103862838, LOC103862849, LOC103863031, LOC103863138, LOC103863165, LOC103863284, LOC103863289, LOC103863312, LOC103863379, LOC103863395, LOC103863411, LOC103863413, LOC103863457, LOC103863467, LOC103863503, LOC103863523, LOC103863663, LOC103863665, LOC103863708, LOC103863803, LOC103863856, LOC103863872, LOC103863880,
LOC103863886, LOC103863956, LOC103864004, LOC103864054, LOC103864073, LOC103864097, LOC103864104, LOC103864117, LOC103864185, LOC103864194, LOC103864256, LOC103864258, LOC103864449, LOC103864579, LOC103864602, LOC103864792, LOC103864793, LOC103864966, LOC103865029, LOC103865122, LOC103865123, LOC103865146, LOC103865176, LOC103865219, LOC103865250,
LOC103865251, LOC103865330, LOC103865420, LOC103865707, LOC103865713, LOC103865726, LOC103865745, LOC103865759, LOC103865792, LOC103865822, LOC103865860, LOC103865862, LOC103866025, LOC103866102, LOC103866106, LOC103866121, LOC103866137, LOC103866138, LOC103866191, LOC103866230, LOC103866231, LOC103866278, LOC103866314, LOC103866317, LOC103866332,
LOC103866348, LOC103866451, LOC103866534, LOC103866561, LOC103866566, LOC103866624, LOC103866625, LOC103866627, LOC103866649, LOC103866736, LOC103866742, LOC103866753, LOC103866773, LOC103866830, LOC103866839, LOC103866845, LOC103866918, LOC103866989, LOC103867059, LOC103867080, LOC103867159, LOC103867182, LOC103867230, LOC103867298, LOC103867399,
LOC103867460, LOC103867464, LOC103867491, LOC103867496, LOC103867498, LOC103867576, LOC103867583, LOC103867625, LOC103867650, LOC103867758, LOC103867773, LOC103867820, LOC103867852, LOC103867875, LOC103867876, LOC103867881, LOC103867886, LOC103867904, LOC103867989, LOC103868063, LOC103868064, LOC103868077, LOC103868106, LOC103868144, LOC103868152,
LOC103868158, LOC103868300, LOC103868405, LOC103868427, LOC103868493, LOC103868531, LOC103868546, LOC103868631, LOC103868642, LOC103868664, LOC103868722, LOC103868734, LOC103868739, LOC103868771, LOC103868838, LOC103869010, LOC103869075, LOC103869082, LOC103869153, LOC103869172, LOC103869211, LOC103869222, LOC103869249, LOC103869251, LOC103869324,
LOC103869333, LOC103869341, LOC103869374, LOC103869391, LOC103869477, LOC103869493, LOC103869499, LOC103869513, LOC103869537, LOC103869563, LOC103869628, LOC103869710, LOC103870018, LOC103870024, LOC103870060, LOC103870114, LOC103870203, LOC103870218, LOC103870283, LOC103870307, LOC103870315, LOC103870316, LOC103870367, LOC103870423, LOC103870516,
LOC103870517, LOC103870545, LOC103870636, LOC103870661, LOC103870683, LOC103870801, LOC103870827, LOC103870954, LOC103871040, LOC103871107, LOC103871126, LOC103871157, LOC103871229, LOC103871235, LOC103871251, LOC103871255, LOC103871343, LOC103871392, LOC103871409, LOC103871472, LOC103871493, LOC103871617, LOC103871702, LOC103871714, LOC103871727,
LOC103871768, LOC103871770, LOC103871781, LOC103871829, LOC103871842, LOC103871873, LOC103871908, LOC103871966, LOC103872000, LOC103872035, LOC103872042, LOC103872175, LOC103872198, LOC103872224, LOC103872319, LOC103872322, LOC103872348, LOC103872374, LOC103872451, LOC103872480, LOC103872550, LOC103872641, LOC103872647, LOC103872671, LOC103872714,
LOC103872950, LOC103872973, LOC103873120, LOC103873129, LOC103873204, LOC103873217, LOC103873253, LOC103873260, LOC103873309, LOC103873369, LOC103873370, LOC103873422, LOC103873582, LOC103873597, LOC103873685, LOC103873825, LOC103873828, LOC103873829, LOC103873831, LOC103873836, LOC103873914, LOC103873937, LOC103873938, LOC103873945, LOC103873971,
LOC103874009, LOC103874087, LOC103874104, LOC103874136, LOC103874185, LOC103874195, LOC103874199, LOC103874209, LOC103874283, LOC103874284, LOC103874309, LOC103874354, LOC103874441, LOC103874556, LOC103874578, LOC103874676, LOC103874770, LOC103874775, LOC103874866, LOC103875000, LOC103875106, LOC103875133, LOC103875185, LOC103875264, LOC103875265,
LOC103875362, TRNAA-UGC, TRNAE-CUC, TRNAI-AAU, TRNAK-CUU, TRNAN-GUU, TRNAP-AGG, TRNAP-CGG, TRNAP-UGG, TRNAR-ACG, TRNAS-AGA, TRNAS-GCU
